Organism: Levilactobacillus brevis LMT1-73, genome GCF_003813165.1 (Bacilli); 2 of 10 orthologous groups of one pathway present.

- MetE, Methionine synthase II (cobalamin-independent) (COG0620; EC 2.1.1.14): EGU21_RS03700 (WP_039105560.1, 374 aa)
  5-methyltetrahydropteroyltri-L-glutamate + L-homocysteine = tetrahydropteroyltri-L-glutamate + L-methionine
- MetK, S-adenosylmethionine synthetase (COG0192; EC 2.5.1.6): EGU21_RS10170 (WP_015473935.1, 395 aa)
  L-methionine + ATP + H2O = S-adenosyl-L-methionine + phosphate + diphosphate
Not found in this genome: ThrA (COG0460), MetA (COG1897), MetC (COG0626), MET2 (COG2021), MET17 (COG2873), MetH1 (COG0646), MetH2 (COG1410), MetK2 (COG1812)

Pathway or system: Methionine biosynthesis.
